Cell division > DNA replication > initiation > GINS DNA replication fork maintenance complex > component PSF1
Lotus japonicus, MapMan bin assignment (MapMan store resource 543)

Identifier: 13.1.2.5.1
Parent bin: Cell division > DNA replication > initiation > GINS DNA replication fork maintenance complex

Genes assigned to this bin (1):
- lotjagi3g1v0107600
